A KEGG organism pathway
Organism: Aliivibrio wodanis (Prokaryotes > Bacteria > other Gammaproteobacteria > Aliivibrio)
Derived from the reference map by orthology, which does not show that the pathway is active here.

[Reaction sequence 1]
Step 1: Pyruvate + Thiamin diphosphate => 2-(alpha-Hydroxyethyl)thiamine diphosphate. Pyruvate + Thiamin diphosphate <=> 2-(alpha-Hydroxyethyl)thiamine diphosphate + CO2 (R00014, EC 1.2.4.1). Catalysed by pyruvate dehydrogenase E1 component: aceE (AWOD_I_0416).
Step 2: 2-(alpha-Hydroxyethyl)thiamine diphosphate + Enzyme N6-(lipoyl)lysine <=> [Dihydrolipoyllysine-residue acetyltransferase] S-acetyldihydrolipoyllysine + Thiamin diphosphate (R03270, EC 1.2.4.1). Catalysed by pyruvate dehydrogenase E1 component: aceE.
Step 3: [Dihydrolipoyllysine-residue acetyltransferase] S-acetyldihydrolipoyllysine <=> Acetyl-CoA + Enzyme N6-(dihydrolipoyl)lysine. Acetyl-CoA + Enzyme N6-(dihydrolipoyl)lysine <=> CoA + [Dihydrolipoyllysine-residue acetyltransferase] S-acetyldihydrolipoyllysine (R02569, EC 2.3.1.12). Catalysed by pyruvate dehydrogenase E2 component (dihydrolipoyllysine-residue acetyltransferase): aceF (AWOD_I_0417).
- Alternative to steps 1-3: Pyruvate => Acetyl-CoA. Pyruvate + CoA + NAD+ <=> Acetyl-CoA + CO2 + NADH + H+ (R00209, EC 1.2.1.104). Catalysed by pyruvate dehydrogenase E1 component: aceE; dihydrolipoyl dehydrogenase: AWOD_I_0299, lpdA (AWOD_I_0418); pyruvate dehydrogenase E2 component (dihydrolipoyllysine-residue acetyltransferase): aceF.
Step 4: Enzyme N6-(dihydrolipoyl)lysine <=> Enzyme N6-(lipoyl)lysine. Enzyme N6-(dihydrolipoyl)lysine + NAD+ <=> Enzyme N6-(lipoyl)lysine + NADH + H+ (R07618, EC 1.8.1.4). Catalysed by dihydrolipoyl dehydrogenase: AWOD_I_0299, lpdA.

[Reaction sequence 2]
Step 1: Acetyl-CoA <=> Acetyl phosphate. Acetyl-CoA + Orthophosphate <=> CoA + Acetyl phosphate (R00230, EC 2.3.1.8). Catalysed by phosphate acetyltransferase: pta (AWOD_I_0802).
Step 2: Acetyl phosphate <=> Acetate. ATP + Acetate <=> ADP + Acetyl phosphate (R00315, EC 2.7.2.1). Catalysed by acetate kinase: ackA (AWOD_II_0894), ackA (AWOD_I_0803).

[Reaction sequence 3]
Step 1: Phosphoenolpyruvate + CO2 => Oxaloacetate. Orthophosphate + Oxaloacetate <=> H2O + Phosphoenolpyruvate + CO2 (R00345, EC 4.1.1.31). Catalysed by phosphoenolpyruvate carboxylase: ppc (AWOD_I_0292).
Step 2: Oxaloacetate <=> (S)-Malate. (S)-Malate + NAD+ <=> Oxaloacetate + NADH + H+ (R00342, EC 1.1.1.37). Catalysed by malate dehydrogenase: mdh (AWOD_I_2402).

[Further reactions]
- (S)-Malate <=> Pyruvate + CO2. (S)-Malate + NADP+ <=> Pyruvate + CO2 + NADPH + H+ (R00216, EC 1.1.1.40). Catalysed by malate dehydrogenase (oxaloacetate-decarboxylating)(NADP+): maeB (AWOD_I_0328).
- Pyruvate <=> Phosphoenolpyruvate. ATP + Pyruvate + H2O <=> AMP + Phosphoenolpyruvate + Orthophosphate (R00199, EC 2.7.9.2). Catalysed by pyruvate, water dikinase: AWOD_I_1424.
- Phosphoenolpyruvate => Pyruvate. ATP + Pyruvate <=> ADP + Phosphoenolpyruvate (R00200, EC 2.7.1.40). Catalysed by pyruvate kinase: pykA (AWOD_II_0550), pykF (AWOD_I_0343).
- Acetyl phosphate => Acetate. Acetyl phosphate + H2O <=> Acetate + Orthophosphate (R00317, EC 3.6.1.7). Catalysed by acylphosphatase: yccX (AWOD_I_1591).
- Acetyl-CoA + Formate <=> Pyruvate. Acetyl-CoA + Formate <=> CoA + Pyruvate (R00212, EC 2.3.1.54). Catalysed by formate C-acetyltransferase: AWOD_II_0221, pflB (AWOD_I_1694).
- Acetate <=> Acetyl adenylate. ATP + Acetate <=> Diphosphate + Acetyl adenylate (R00316, EC 6.2.1.1). Catalysed by acetyl-CoA synthetase: acs (AWOD_I_2480).
- Acetyl adenylate <=> Acetyl-CoA. Acetyl adenylate + CoA <=> AMP + Acetyl-CoA (R00236, EC 6.2.1.1). Catalysed by acetyl-CoA synthetase: acs.
- Acetyl-CoA => (S)-Malate. (S)-Malate + CoA <=> Acetyl-CoA + H2O + Glyoxylate (R00472, EC 2.3.3.9). Catalysed by malate synthase: aceB (AWOD_I_2091).
- (S)-Malate <=> Pyruvate. (S)-Malate + NAD+ <=> Pyruvate + CO2 + NADH + H+ (R00214, EC 1.1.1.38). Catalysed by malate dehydrogenase (oxaloacetate-decarboxylating): sfcA (AWOD_I_1649).
- Acetyl-CoA => Malonyl-CoA. ATP + Acetyl-CoA + HCO3- <=> ADP + Orthophosphate + Malonyl-CoA (R00742, EC 6.4.1.2). Catalysed by acetyl-CoA carboxylase, biotin carboxylase subunit: accC (AWOD_I_2483); acetyl-CoA carboxylase carboxyl transferase subunit alpha: accA (AWOD_I_2064); acetyl-CoA carboxylase carboxyl transferase subunit beta: accD (AWOD_I_1813); acetyl-CoA carboxylase biotin carboxyl carrier protein: accB (AWOD_I_2482).
- Acetyl-CoA => alpha-Isopropylmalate. alpha-Isopropylmalate + CoA <=> Acetyl-CoA + 3-Methyl-2-oxobutanoic acid + H2O (R01213, EC 2.3.3.13). Catalysed by 2-isopropylmalate synthase: leuA (AWOD_I_2384).
- (R)-Lactate <=> Pyruvate. (R)-Lactate + NAD+ <=> Pyruvate + NADH + H+ (R00704, EC 1.1.1.28). Catalysed by D-lactate dehydrogenase: ldhA (AWOD_I_1050).
- Oxaloacetate <=> Phosphoenolpyruvate. ATP + Oxaloacetate <=> ADP + Phosphoenolpyruvate + CO2 (R00341, EC 4.1.1.49). Catalysed by phosphoenolpyruvate carboxykinase (ATP): pckA (AWOD_I_2561).
- Phosphoenolpyruvate => Pyruvate. Nucleoside triphosphate + Pyruvate <=> NDP + Phosphoenolpyruvate (R02320, EC 2.7.1.40). Catalysed by pyruvate kinase: pykA, pykF.
- Oxaloacetate => Pyruvate. Oxaloacetate + 2 Sodium cation <=> Pyruvate + CO2 + 2 Sodium cation (R12212, EC 7.2.4.2). Catalysed by oxaloacetate decarboxylase (Na+ extruding) subunit alpha: AWOD_I_0517; carboxybiotin decarboxylase: AWOD_I_0518.
- (S)-Malate <=> Fumarate. (S)-Malate <=> Fumarate + H2O (R01082, EC 4.2.1.2). Catalysed by fumarate hydratase, class I: AWOD_I_1168.
- Fumarate => Succinate. Quinone + Succinate <=> Hydroquinone + Fumarate (R02164, EC 1.3.5.1). Catalysed by succinate dehydrogenase flavoprotein subunit: AWOD_I_0266; succinate dehydrogenase iron-sulfur subunit: frdB (AWOD_I_0265); succinate dehydrogenase subunit C: frdC (AWOD_I_0264); succinate dehydrogenase subunit D: frdD (AWOD_I_0263).
- Acetaldehyde <=> Acetyl-CoA. Acetaldehyde + CoA + NAD+ <=> Acetyl-CoA + NADH + H+ (R00228, EC 1.2.1.10). Catalysed by acetaldehyde dehydrogenase / alcohol dehydrogenase: adhE (AWOD_I_0901).
- Ethanol <=> Acetaldehyde. Ethanol + NAD+ <=> Acetaldehyde + NADH + H+ (R00754, EC 1.1.1.1). Catalysed by S-(hydroxymethyl)glutathione dehydrogenase / alcohol dehydrogenase: adhC (AWOD_I_0623), adhC (AWOD_I_0627); acetaldehyde dehydrogenase / alcohol dehydrogenase: adhE; alcohol dehydrogenase: adhB (AWOD_I_1181).
- (R)-S-Lactoylglutathione => (R)-Lactate. (R)-S-Lactoylglutathione + H2O <=> Glutathione + (R)-Lactate (R01736, EC 3.1.2.6). Catalysed by hydroxyacylglutathione hydrolase: AWOD_I_1187, gloB (AWOD_I_2056).
- (R)-S-Lactoylglutathione <=> Methylglyoxal. (R)-S-Lactoylglutathione <=> Glutathione + Methylglyoxal (R02530, EC 4.4.1.5). Catalysed by lactoylglutathione lyase: AWOD_II_0148, gloA (AWOD_I_0911).

The pathway described above: Pyruvate metabolism - Aliivibrio wodanis
KEGG pathway awd00620
Class: Metabolism > Carbohydrate metabolism

[Modules complete in this genome]
- Phosphate acetyltransferase-acetate kinase pathway, acetyl-CoA => acetate (M00579)
- CAM (Crassulacean acid metabolism), dark (M00168)
- Pyruvate oxidation, pyruvate => acetyl-CoA (M00307)
